Organism: Candidatus Enterovibrio altilux. Proteins placed by automatic annotation (unreviewed entries).

Sub-pathway: 5-aminolevulinate from L-glutamyl-tRNA(Glu)
Step 1 of 2: glutamyl-tRNA reductase (EC 1.2.1.70). Genes: hemA (BTN50_0198, A0A291B6W8)
  (S)-4-amino-5-oxopentanoate + tRNA(Glu) + NADP(+) = L-glutamyl-tRNA(Glu) + NADPH + H(+) [RHEA:12344]
Step 2 of 2: glutamate-1-semialdehyde 2,1-aminomutase (EC 5.4.3.8). Genes: hemL (BTN50_1522, A0A291BAI0)
  (S)-4-amino-5-oxopentanoate = 5-aminolevulinate [RHEA:14265]

Sub-pathway: coproporphyrinogen-III from 5-aminolevulinate
Step 1 of 4: porphobilinogen synthase (EC 4.2.1.24). Genes: BTN50_1291 (A0A291B9W8)
  2 5-aminolevulinate = porphobilinogen + 2 H2O + H(+) [RHEA:24064]
Step 2 of 4: hydroxymethylbilane synthase (EC 2.5.1.61). Genes: hemC (BTN50_0733, A0A291B8E8)
  4 porphobilinogen + H2O = hydroxymethylbilane + 4 NH4(+) [RHEA:13185]
Step 3 of 4: uroporphyrinogen-III synthase (EC 4.2.1.75). Genes: BTN50_0734 (A0A291B8A7)
  hydroxymethylbilane = uroporphyrinogen III + H2O [RHEA:18965]
Step 4 of 4: uroporphyrinogen decarboxylase (EC 4.1.1.37). Genes: hemE (BTN50_0850, A0A291B8R0)
  uroporphyrinogen III + 4 H(+) = coproporphyrinogen III + 4 CO2 [RHEA:19865]

Sub-pathway: protoporphyrinogen-IX from coproporphyrinogen-III (O2 route)
Step 1 of 1: coproporphyrinogen oxidase (EC 1.3.3.3). Genes: hemF (BTN50_0797, A0A291B8K4)
  coproporphyrinogen III + O2 + 2 H(+) = protoporphyrinogen IX + 2 CO2 + 2 H2O [RHEA:18257]

Sub-pathway: protoporphyrin-IX from protoporphyrinogen-IX
Step 1 of 1: protoporphyrinogen IX dehydrogenase (quinone) (EC 1.3.5.3). Genes: hemG (BTN50_0884, A0A291B8S6)
  protoporphyrinogen IX + 3 a ubiquinone = protoporphyrin IX + 3 a ubiquinol [RHEA:63936]
  protoporphyrinogen IX + 3 a menaquinone = protoporphyrin IX + 3 a menaquinol [RHEA:27409]
  protoporphyrinogen IX + 3 a quinone = protoporphyrin IX + 3 a quinol [RHEA:65032]

Pathway: protoporphyrin-IX biosynthesis (porphyrin-containing compound metabolism) in Candidatus Enterovibrio altilux.
